L-methionine biosynthesis via de novo pathway in Micrococcus luteus NCTC 2665

Class: Amino-acid biosynthesis. Proteins placed by automatic annotation (unreviewed entries).

Sub-pathway: L-homoserine from L-aspartate
Step 1 of 3: aspartate kinase (EC 2.7.2.4). Genes: Mlut_02610 (C5C8L8)
  L-aspartate + ATP = 4-phospho-L-aspartate + ADP [RHEA:23776]
Step 3 of 3: homoserine dehydrogenase (EC 1.1.1.3). Genes: Mlut_08020 (C5CA62)
  L-homoserine + NAD(+) = L-aspartate 4-semialdehyde + NADH + H(+) [RHEA:15757]
  L-homoserine + NADP(+) = L-aspartate 4-semialdehyde + NADPH + H(+) [RHEA:15761]

Sub-pathway: O-acetyl-L-homoserine from L-homoserine
Step 1 of 1: homoserine O-acetyltransferase (EC 2.3.1.31). Genes: metXA (Mlut_06050, C5C9J0)
  L-homoserine + acetyl-CoA = O-acetyl-L-homoserine + CoA [RHEA:13701]
